Zfp169
Organism: Mus musculus (translated from human by orthology)
Evidence: text mining, prediction, high-throughput screens or automatic expansion of pathway diagrams; not curated as such by hand
Identifier: E9Q3R6

Text-mined or predicted regulation:
Transcription factors without a cited paper, each regulates transcription of Zfp169: Cebpa, Egr1, Ets1, Fos, Foxa1, Gata2, Gata3, Tfap2c [PAZAR, DoRothEA confidence D]; Elf1, Six5 [ENCODE-proximal]; Thap11 [ReMap, DoRothEA confidence D]